Pyrimidine salvage in Cutibacterium acnes KPA171202

Genome GCF_000008345.1 (Actinomycetota); 10 of 11 orthologous groups present.

- Cdd, Cytidine deaminase (COG0295; EC 3.5.4.5): PPA_RS08740 (WP_002514731.1, 137 aa)
  (1) cytidine + H2O + H(+) = uridine + NH4(+). (2) 2'-deoxycytidine + H2O + H(+) = 2'-deoxyuridine + NH4(+)
- SsnA, Cytosine deaminase (COG0402; EC 3.5.4.1): PPA_RS10915 (WP_002516248.1, 446 aa)
  cytosine + H2O + H(+) = uracil + NH4(+)
- Upp, Uracil phosphoribosyltransferase (COG0035; EC 2.4.2.9): PPA_RS11005 (WP_002519548.1, 208 aa)
  UMP + diphosphate = 5-phospho-alpha-D-ribose 1-diphosphate + uracil
- PyrR, Uracil phosphoribosyltransferase (COG2065; EC 2.4.2.9): PPA_RS05020 (WP_002517689.1, 191 aa)
  UMP + diphosphate = 5-phospho-alpha-D-ribose 1-diphosphate + uracil
- Udk, Uridine kinase (COG0572; EC 2.7.1.48): PPA_RS01485 (WP_002518705.1, 184 aa), PPA_RS08715 (WP_002532013.1, 217 aa)
  (1) uridine + ATP = UMP + ADP + H(+). (2) cytidine + ATP = CMP + ADP + H(+)
- DeoA, Thymidine phosphorylase (COG0213; EC 2.4.2.4): PPA_RS06910 (WP_002516498.1, 429 aa)
  thymidine + phosphate = 2-deoxy-alpha-D-ribose 1-phosphate + thymine
- NrdB, Ribonucleotide reductase beta subunit (COG0208; EC 1.17.4.1): PPA_RS10665 (WP_002514550.1, 328 aa)
  a 2'-deoxyribonucleoside 5'-diphosphate + [thioredoxin]-disulfide + H2O = a ribonucleoside 5'-diphosphate + [thioredoxin]-dithiol
- NrdA, Ribonucleotide reductase alpha subunit (COG0209; EC 1.17.4.1): PPA_RS05170 (WP_002524989.1, 950 aa), PPA_RS10660 (WP_002514549.1, 856 aa)
  a 2'-deoxyribonucleoside 5'-diphosphate + [thioredoxin]-disulfide + H2O = a ribonucleoside 5'-diphosphate + [thioredoxin]-dithiol
- Tdk, Thymidine kinase (COG1435; EC 2.7.1.21): PPA_RS05285 (WP_002518996.1, 218 aa)
  thymidine + ATP = dTMP + ADP + H(+)
- URH1, Pyrimidine-specific ribonucleoside hydrolase (COG1957; EC 3.2.2.8): PPA_RS10425 (WP_009639882.1, 321 aa)
  a pyrimidine ribonucleoside + H2O = a pyrimidine nucleobase + D-ribose
Not found in this genome: Udp (COG2820)
